# Terpenoid backbone biosynthesis - Paraglaciecola psychrophila
KEGG pathway gps00900
Organism: Paraglaciecola psychrophila (Prokaryotes > Bacteria > other Gammaproteobacteria > Paraglaciecola)
The steps and any description are KEGG's general ones. This genome's genes are matched to them by orthology.
Class: Metabolism > Metabolism of terpenoids and polyketides

Terpenoids, also known as isoprenoids, are a large class of natural products consisting of isoprene (C5) units. There are two biosynthetic pathways, the mevalonate pathway and the non-mevalonate pathway or the MEP/DOXP pathway, for the terpenoid building blocks: isopentenyl diphosphate (IPP) and dimethylallyl diphosphate (DMAPP). The action of prenyltransferases then generates higher-order building blocks: geranyl diphosphate (GPP), farsenyl diphosphate (FPP), and geranylgeranyl diphosphate (GGPP), which are the precursors of monoterpenoids (C10), sesquiterpenoids (C15), and diterpenoids (C20), respectively. Condensation of these building blocks gives rise to the precursors of sterols (C30) and carotenoids (C40). The MEP/DOXP pathway is absent in higher animals and fungi, but in green plants the MEP/DOXP and mevalonate pathways co-exist in separate cellular compartments. The MEP/DOXP pathway, operating in the plastids, is responsible for the formation of essential oil monoterpenes and linalyl acetate, some sesquiterpenes, diterpenes, and carotenoids and phytol. The mevalonate pathway, operating in the cytosol, gives rise to triterpenes, sterols, and most sesquiterpenes.

[C5 isoprenoid biosynthesis, non-mevalonate pathway (module M00096, complete in this genome)]
(1) D-Glyceraldehyde 3-phosphate + Pyruvate <=> 1-Deoxy-D-xylulose 5-phosphate. Pyruvate + D-Glyceraldehyde 3-phosphate <=> 1-Deoxy-D-xylulose 5-phosphate + CO2 (R05636, EC 2.2.1.7). Catalysed by 1-deoxy-D-xylulose-5-phosphate synthase: C427_3868.
(2) 1-Deoxy-D-xylulose 5-phosphate => 2-C-Methyl-D-erythritol 4-phosphate. 2-C-Methyl-D-erythritol 4-phosphate + NADP+ <=> 1-Deoxy-D-xylulose 5-phosphate + NADPH + H+ (R05688, EC 1.1.1.267). Catalysed by 1-deoxy-D-xylulose-5-phosphate reductoisomerase: C427_4097.
(3) 2-C-Methyl-D-erythritol 4-phosphate => 4-(Cytidine 5'-diphospho)-2-C-methyl-D-erythritol. 2-C-Methyl-D-erythritol 4-phosphate + CTP <=> 4-(Cytidine 5'-diphospho)-2-C-methyl-D-erythritol + Diphosphate (R05633, EC 2.7.7.60). Catalysed by 2-C-methyl-D-erythritol 4-phosphate cytidylyltransferase: C427_4952.
(4) 4-(Cytidine 5'-diphospho)-2-C-methyl-D-erythritol => 2-Phospho-4-(cytidine 5'-diphospho)-2-C-methyl-D-erythritol. 4-(Cytidine 5'-diphospho)-2-C-methyl-D-erythritol + ATP <=> 2-Phospho-4-(cytidine 5'-diphospho)-2-C-methyl-D-erythritol + ADP (R05634, EC 2.7.1.148). Catalysed by 4-diphosphocytidyl-2-C-methyl-D-erythritol kinase: C427_3249.
(5) 2-Phospho-4-(cytidine 5'-diphospho)-2-C-methyl-D-erythritol => 2-C-Methyl-D-erythritol 2,4-cyclodiphosphate. 2-Phospho-4-(cytidine 5'-diphospho)-2-C-methyl-D-erythritol <=> 2-C-Methyl-D-erythritol 2,4-cyclodiphosphate + CMP (R05637, EC 4.6.1.12). Catalysed by 2-C-methyl-D-erythritol 2,4-cyclodiphosphate synthase: C427_4953.
(6) 2-C-Methyl-D-erythritol 2,4-cyclodiphosphate => 1-Hydroxy-2-methyl-2-butenyl 4-diphosphate. 2-C-Methyl-D-erythritol 2,4-cyclodiphosphate + 2 Reduced ferredoxin <=> 1-Hydroxy-2-methyl-2-butenyl 4-diphosphate + H2O + 2 Oxidized ferredoxin (R08689, EC 1.17.7.1). Catalysed by (E)-4-hydroxy-3-methylbut-2-enyl-diphosphate synthase: C427_3793. Alternatively: 1-Hydroxy-2-methyl-2-butenyl 4-diphosphate + H2O + Oxidized flavodoxin <=> 2-C-Methyl-D-erythritol 2,4-cyclodiphosphate + Reduced flavodoxin (R10859, EC 1.17.7.3). Catalysed by (E)-4-hydroxy-3-methylbut-2-enyl-diphosphate synthase: C427_3793.
(7) 1-Hydroxy-2-methyl-2-butenyl 4-diphosphate => Isopentenyl diphosphate. 1-Hydroxy-2-methyl-2-butenyl 4-diphosphate + 2 Reduced ferredoxin + 2 H+ <=> Isopentenyl diphosphate + 2 Oxidized ferredoxin + H2O (R05884, EC 1.17.7.4). Catalysed by 4-hydroxy-3-methylbut-2-en-1-yl diphosphate reductase: ispH (C427_1679).
(8) Isopentenyl diphosphate <=> Dimethylallyl diphosphate (R01123, EC 5.3.3.2). Catalysed by isopentenyl-diphosphate Delta-isomerase: C427_1919.

[C10-C20 isoprenoid biosynthesis, bacteria (module M00364, complete in this genome)]
(1) Dimethylallyl diphosphate + Isopentenyl diphosphate => Geranyl diphosphate. Dimethylallyl diphosphate + Isopentenyl diphosphate <=> Diphosphate + Geranyl diphosphate (R01658, EC 2.5.1.1). Catalysed by farnesyl diphosphate synthase: C427_3867.
(2) Geranyl diphosphate + Isopentenyl diphosphate => trans,trans-Farnesyl diphosphate. Geranyl diphosphate + Isopentenyl diphosphate <=> Diphosphate + trans,trans-Farnesyl diphosphate (R02003, EC 2.5.1.10). Catalysed by farnesyl diphosphate synthase: C427_3867.
(3) trans,trans-Farnesyl diphosphate + Isopentenyl diphosphate => Geranylgeranyl diphosphate. Reaction R02061. No gene is listed for this step.

[Further reactions]
  Acetyl-CoA <=> Acetoacetyl-CoA. 2 Acetyl-CoA <=> CoA + Acetoacetyl-CoA (R00238, EC 2.3.1.16, 2.3.1.9). Catalysed by acetyl-CoA C-acetyltransferase: C427_4025, C427_1828.
  (S)-3-Hydroxy-3-methylglutaryl-CoA => (R)-Mevalonate. (R)-Mevalonate + CoA + 2 NADP+ <=> (S)-3-Hydroxy-3-methylglutaryl-CoA + 2 NADPH + 2 H+ (R02082, EC 1.1.1.34). Catalysed by hydroxymethylglutaryl-CoA reductase (NADPH): C427_2773, C427_3860.
  1-Hydroxy-2-methyl-2-butenyl 4-diphosphate => Dimethylallyl diphosphate. Dimethylallyl diphosphate + 2 Oxidized ferredoxin + H2O <=> 1-Hydroxy-2-methyl-2-butenyl 4-diphosphate + 2 Reduced ferredoxin + 2 H+ (R08210, EC 1.17.7.4). Catalysed by 4-hydroxy-3-methylbut-2-en-1-yl diphosphate reductase: ispH.
  trans,trans-Farnesyl diphosphate => di-trans,poly-cis-Undecaprenyl diphosphate. trans,trans-Farnesyl diphosphate + 8 Isopentenyl diphosphate <=> di-trans,poly-cis-Undecaprenyl diphosphate + 8 Diphosphate (R06447, EC 2.5.1.31). Catalysed by undecaprenyl diphosphate synthase: C427_4101.
  trans,trans-Farnesyl diphosphate => all-trans-Octaprenyl diphosphate. trans,trans-Farnesyl diphosphate + 5 Isopentenyl diphosphate <=> all-trans-Octaprenyl diphosphate + 5 Diphosphate (R09248, EC 2.5.1.90). Catalysed by octaprenyl-diphosphate synthase: C427_4970.

[Compounds on the reference map, across all species]
Pyruvate; Acetyl-CoA; D-Glyceraldehyde 3-phosphate; Isopentenyl diphosphate; Dimethylallyl diphosphate; Acetoacetyl-CoA; Geranyl diphosphate; Geranylgeranyl diphosphate; (S)-3-Hydroxy-3-methylglutaryl-CoA; (R)-Mevalonate; trans,trans-Farnesyl diphosphate; (R)-5-Phosphomevalonate; (2E,6E)-Farnesol; (R)-5-Diphosphomevalonate; all-trans-Hexaprenyl diphosphate; cis-1,4-Polyisoprene; 2-trans,6-trans-Farnesal; all-trans-Nonaprenyl diphosphate; all-trans-Octaprenyl diphosphate; all-trans-Heptaprenyl diphosphate; Protein C-terminal S-farnesyl-L-cysteine; di-trans,poly-cis-Undecaprenyl diphosphate; Protein C-terminal S-farnesyl-L-cysteine methyl ester; Phytyl diphosphate; ditrans,polycis-Polyprenyl diphosphate; Polyprenol; 2-C-Methyl-D-erythritol 4-phosphate; 4-(Cytidine 5'-diphospho)-2-C-methyl-D-erythritol; 2-Phospho-4-(cytidine 5'-diphospho)-2-C-methyl-D-erythritol; 1-Deoxy-D-xylulose 5-phosphate; 2-C-Methyl-D-erythritol 2,4-cyclodiphosphate; 1-Hydroxy-2-methyl-2-butenyl 4-diphosphate; Isoprene; 2-cis,6-trans-Farnesyl diphosphate; all-trans-Decaprenyl diphosphate; trans,octacis-Decaprenyl diphosphate; Farnesylcysteine; 2-cis,6-cis-Farnesyl diphosphate; tritrans,heptacis-Undecaprenyl diphosphate; trans,polycis-Polyprenyl diphosphate; S-Farnesyl protein; trans,trans-Farnesyl phosphate; Isopentenyl phosphate; (R)-Mevalonate 3-phosphate; (R)-Mevalonate 3,5-bisphosphate; trans-Anhydromevalonate 5-phosphate

[Modules complete in this genome]
  C10-C20 isoprenoid biosynthesis, bacteria (M00364)
  C5 isoprenoid biosynthesis, non-mevalonate pathway (M00096)

[Related pathways]
  Glycolysis / Gluconeogenesis; Ubiquinone and other terpenoid-quinone biosynthesis; Cysteine and methionine metabolism; Carotenoid biosynthesis
